Hormone signaling - Acropora digitifera (stony coral)
KEGG pathway adf04081
Organism: Acropora digitifera (stony coral) (Eukaryotes > Animals > other Eumetazoa > Cnidarians)
The steps and any description are KEGG's general ones. This genome's genes are matched to them by orthology.
Class: Environmental Information Processing > Signaling molecules and interaction

## Interactions and regulation (reference wiring, genes placed by orthology)
* Key: -> activation, -| inhibition, => induced expression, =| repressed expression, --- binding, -+- dissociation, ..> indirect effect, -/- lost interaction, ... state change.
* 107358199 [GNAQ] group (107358199 [GNAQ], 107338476 [GNB1], 107335207 [GNB5], 107352885 [GNG11], 107341457 [GNG12], 107356012 [GNG13]) -> 107341838 [PLCB]/107341839 [PLCB]
* Urodilatin -> 107331079 [NPR3]
* 107331079 [NPR3] -> 107355015 [GNAO] group (107355015 [GNAO], 107338476 [GNB1], 107335207 [GNB5], 107352885 [GNG11], 107341457 [GNG12], 107356012 [GNG13])
* 107355015 [GNAO] group -| 107356750 [ADCY5]/107348722 [ADCY9]
* 107356750 [ADCY5]/107348722 [ADCY9] -> 3',5'-Cyclic AMP
* 3',5'-Cyclic AMP -> 107358053 [PKA]
* 107347772 [SSTR2] group (107347772 [SSTR2], 107349144 [SSTR2], 107354372 [SSTR3], 107356097 [SSTR3], 107338454 [SSTR4], 107344887 [SSTR4], 107349966 [SSTR4], 107333050 [SSTR5], 107333052 [SSTR5], 107337608 [SSTR5], 107337611 [SSTR5], 107346069 [SSTR5], 107346568 [SSTR5], 107347761 [SSTR5], 107348292 [SSTR5], 107351135 [SSTR5], 107356187 [SSTR5]) -> 107355015 [GNAO] group
* 107328346 [CRHR1]/107333074 [CRHR1] -> 107358199 [GNAQ] group; 107355015 [GNAO] group; 107348778 [GNAS] group (107348778 [GNAS], 107338476 [GNB1], 107335207 [GNB5], 107352885 [GNG11], 107341457 [GNG12], 107356012 [GNG13])
* 107348778 [GNAS] group -> 107356750 [ADCY5]/107348722 [ADCY9]
* L-Noradrenaline/L-Adrenaline -> 107328843 [ADRA1A]/107351966 [ADRA1D]; 107336219 [ADRB1] group (107336219 [ADRB1], 107339149 [ADRB1], 107349734 [ADRB1], 107337276 [ADRB2], 107337879 [ADRB2], 107350997 [ADRB2], 107339586 [ADRB3])
* 107336219 [ADRB1] group -> 107348778 [GNAS] group; 107355015 [GNAO] group
* 107328843 [ADRA1A]/107351966 [ADRA1D] -> 107358199 [GNAQ] group
* 107357160 [NPR2] -> 3',5'-Cyclic GMP
* 107335374 [HCRTR1] group (107335374 [HCRTR1], 107357318 [HCRTR1], 107339644 [HCRTR2], 107339646 [HCRTR2], 107339649 [HCRTR2], 107354001 [HCRTR2], 107357310 [HCRTR2]) -> 107358199 [GNAQ] group; 107348778 [GNAS] group
* 107327435 [PRLHR] group (107327435 [PRLHR], 107331775 [PRLHR], 107331906 [PRLHR], 107331986 [PRLHR], 107341778 [PRLHR], 107342500 [PRLHR], 107343489 [PRLHR], 107344907 [PRLHR], 107355172 [PRLHR]) -> 107358199 [GNAQ] group; 107355015 [GNAO] group
* Dopamine -> 107327118 [DRD1] group (107327118 [DRD1], 107332265 [DRD1], 107332342 [DRD1], 107333889 [DRD1], 107335769 [DRD1], 107337802 [DRD1], 107338162 [DRD1], 107343249 [DRD1], 107343997 [DRD1], 107344000 [DRD1], 107344036 [DRD1], 107347128 [DRD1], 107347723 [DRD1], 107356933 [DRD1]); 107327118 [DRD1] group
* 107327118 [DRD1] group -> 107348778 [GNAS] group
* 107327118 [DRD1] group -> 107358199 [GNAQ] group
* 107355015 [GNAO] group -> 107337967 [NOS1]/107341488 [NOS1]/107355966 [NOS1]
* 107342456 [IRS1] -> 107327044 [PIK3CA_B_D]/107335159 [PIK3R1_2_3]
* beta-Endorphin -> 107331774 [OPRM1] group (107331774 [OPRM1], 107333053 [OPRM1], 107333106 [OPRM1], 107333105 [OPRL1])
* 107331774 [OPRM1] group -> 107358199 [GNAQ] group; 107355015 [GNAO] group
* 107339069 [TSHR] -> 107348778 [GNAS] group; 107358199 [GNAQ] group
* 107353380 [GHSR] -> 107348778 [GNAS] group; 107358199 [GNAQ] group
* alpha-Melanotropin/beta-Melanotropin/gamma-Melanotropin -> 107327643 [MC1R] group (107327643 [MC1R], 107330378 [MC1R], 107338537 [MC1R], 107342287 [MC1R], 107343956 [MC1R], 107343955 [MC3R], 107343958 [MC3R], 107343968 [MC3R], 107355444 [MC3R], 107355982 [MC3R], 107355994 [MC3R], 107356003 [MC3R], 107329939 [MC4R], 107338828 [MC4R], 107339148 [MC4R], 107349324 [MC4R], 107327238 [MC5R], 107337916 [MC5R], 107337919 [MC5R], 107345710 [MC5R], 107351086 [MC5R], 107351793 [MC5R], 107351795 [MC5R], 107352606 [MC5R], 107357175 [MC5R])
* 107327643 [MC1R] group -> 107348778 [GNAS] group; 107355015 [GNAO] group; 107358199 [GNAQ] group
* Corticotropin -> 107327643 [MC1R] group
* 107344315 [FSHR] -> 107348778 [GNAS] group
* 3',5'-Cyclic AMP -> 107350554 [RAPGEF4]
* 107331293 [CCKAR] group (107331293 [CCKAR], 107331294 [CCKAR], 107339655 [CCKAR], 107339933 [CCKAR], 107351538 [CCKAR]) -> 107358199 [GNAQ] group; 107350389 [GNA12] group (107350389 [GNA12], 107338476 [GNB1], 107335207 [GNB5], 107352885 [GNG11], 107341457 [GNG12], 107356012 [GNG13])
* 107350389 [GNA12] group -> 107339201 [RHOA]/107340142 [RHOA]
* Triiodothyronine -> 107355464 [ITGAV]
* 107355464 [ITGAV] -> 107341838 [PLCB]/107341839 [PLCB]
* Thyroxine -> 107355464 [ITGAV]
* 107357561 [SMAD5] -> AdiSmad4

## Genes
* 107358199: guanine nucleotide-binding protein G(q) subunit alpha-like [K04634]
* 107338476: guanine nucleotide-binding protein G(I)/G(S)/G(T) subunit beta-1-like [K04536]
* 107335207: guanine nucleotide-binding protein subunit beta-5-like [K04539]
* 107352885: guanine nucleotide-binding protein G(I)/G(S)/G(O) subunit gamma-11-like [K04546]
* 107341457: guanine nucleotide-binding protein G(I)/G(S)/G(O) subunit gamma-7-like [K04347]
* 107356012: guanine nucleotide-binding protein subunit gamma-e-like [K04547]
* 107341838: 1-phosphatidylinositol 4,5-bisphosphate phosphodiesterase-like [K05858; EC 3.1.4.11]
* 107341839: 1-phosphatidylinositol 4,5-bisphosphate phosphodiesterase beta-1-like [K05858; EC 3.1.4.11]
* 107348778: guanine nucleotide-binding protein G(s) subunit alpha-like [K04632]
* 107356750: adenylate cyclase type 5-like [K08045; EC 4.6.1.1]
* 107348722: adenylate cyclase type 9-like [K08049; EC 4.6.1.1]
* 107358053: cAMP-dependent protein kinase catalytic subunit alpha-like [K04345; EC 2.7.11.11]
* 107347772: neuromedin-U receptor 2-like [K04218]
* 107349144: neuropeptide FF receptor 2-like [K04218]
* 107354372: kappa-type opioid receptor-like [K04219]
* 107356097: 5-hydroxytryptamine receptor 5A-like [K04219]
* 107338454: somatostatin receptor type 4-like [K04220]
* 107344887: tachykinin-like peptides receptor 99D [K04220]
* 107349966: melatonin receptor type 1A-like [K04220]
* 107333050: nociceptin receptor-like [K04221]
* 107333052: mu-type opioid receptor-like [K04221]
* 107337608: trace amine-associated receptor 8b-like [K04221]
* 107337611: trace amine-associated receptor 9-like [K04221]
* 107346069: uncharacterized LOC107346069 [K04221]
* 107346568: somatostatin receptor type 3-like [K04221]
* 107347761: galanin receptor type 1-like [K04221]
* 107348292: somatostatin receptor type 5-like [K04221]
* 107351135: adrenocorticotropic hormone receptor-like [K04221]
* 107356187: pyroglutamylated RFamide peptide receptor-like [K04221]
* 107355015: guanine nucleotide-binding protein G(o) subunit alpha-like [K04534]
* 107328346: adhesion G-protein coupled receptor D1-like [K04578]
* 107333074: adhesion G-protein coupled receptor D1-like [K04578]
* 107327435: medium-wave-sensitive opsin 1-like [K04314]
* 107331775: substance-K receptor-like [K04314]
* 107331906: prolactin-releasing peptide receptor-like [K04314]
* 107331986: allatostatin-A receptor-like [K04314]
* 107341778: prolactin-releasing peptide receptor-like [K04314]
* 107342500: prolactin-releasing peptide receptor-like [K04314]
* 107343489: substance-K receptor-like [K04314]
* 107344907: somatostatin receptor type 5-like [K04314]
* 107355172: prolactin-releasing peptide receptor-like [K04314]
* 107335374: orexin receptor type 1-like [K04238]
* 107357318: neuropeptide Y receptor type 5-like [K04238]
* 107339644: galanin receptor type 1-like [K04239]
* 107339646: galanin receptor type 1-like [K04239]
* 107339649: neuropeptide FF receptor 1-like [K04239]
* 107354001: orexin receptor type 2-like [K04239]
* 107357310: orexin receptor type 1-like [K04239]
* 107331774: mu-type opioid receptor-like [K04215]
* 107333053: mu-type opioid receptor-like [K04215]
* 107333106: mu-type opioid receptor-like [K04215]
* 107333105: nociceptin receptor-like [K04216]
* 107339069: probable glycoprotein hormone G-protein coupled receptor [K04249]
* 107338381: signal transducer and activator of transcription 5B-like [K11224]
* 107344315: follicle-stimulating hormone receptor-like [K04247]
* 107350554: rap guanine nucleotide exchange factor 4-like [K04351]
* 107327643: melanocyte-stimulating hormone receptor-like [K04199]
* 107330378: melanocyte-stimulating hormone receptor-like [K04199]
* 107338537: melanocyte-stimulating hormone receptor-like [K04199]
* 107342287: histamine H2 receptor-like [K04199]
* 107343956: melanocyte-stimulating hormone receptor-like [K04199]
* 107343955: melanocortin receptor 4-like [K04201]
* 107343958: melanocyte-stimulating hormone receptor-like [K04201]
* 107343968: uncharacterized LOC107343968 [K04201]
* 107355444: octopamine receptor-like [K04201]
* 107355982: melanocortin receptor 3-like [K04201]
* 107355994: melanocortin receptor 3-like [K04201]
* 107356003: melanocortin receptor 5-like [K04201]
* 107329939: melanocortin receptor 4-like [K04202]
* 107338828: melanocyte-stimulating hormone receptor-like [K04202]
* 107339148: melanocortin receptor 4-like [K04202]
* 107349324: D(2) dopamine receptor-like [K04202]
* 107327238: melanocyte-stimulating hormone receptor-like [K04203]
* 107337916: melanocortin receptor 5-like [K04203]
* 107337919: adenosine receptor A3-like [K04203]
* 107345710: adrenocorticotropic hormone receptor-like [K04203]
* 107351086: melanocyte-stimulating hormone receptor-like [K04203]
* 107351793: melanocyte-stimulating hormone receptor-like [K04203]
* 107351795: melanocyte-stimulating hormone receptor-like [K04203]
* 107352606: adrenocorticotropic hormone receptor-like [K04203]
* 107357175: melanocortin receptor 5-like [K04203]
* 107328709: uncharacterized LOC107328709 [K08187]
* 107329343: monocarboxylate transporter 10-like [K08187]
* 107333923: monocarboxylate transporter 10-like [K08187]
* 107333953: monocarboxylate transporter 10-like [K08187]
* 107334233: monocarboxylate transporter 10-like [K08187]
* 107335009: monocarboxylate transporter 10-like [K08187]
* 107335256: monocarboxylate transporter 10-like [K08187]
* 107335308: monocarboxylate transporter 10-like [K08187]
* 107337304: monocarboxylate transporter 10-like [K08187]
* 107337692: monocarboxylate transporter 10-like [K08187]
* 107341030: monocarboxylate transporter 9-like [K08187]
* 107342184: monocarboxylate transporter 9-like [K08187]
* 107342185: monocarboxylate transporter 10-like [K08187]
* 107343021: monocarboxylate transporter 10-like [K08187]
* 107344034: monocarboxylate transporter 10-like [K08187]
* 107344227: monocarboxylate transporter 10-like [K08187]
* 107344709: monocarboxylate transporter 10-like [K08187]
* 107345115: monocarboxylate transporter 10-like [K08187]
* 107347452: monocarboxylate transporter 13-like [K08187]
* 107348173: monocarboxylate transporter 10-like [K08187]
* 107349207: monocarboxylate transporter 10-like [K08187]
* 107349208: monocarboxylate transporter 10-like [K08187]
* 107349210: monocarboxylate transporter 10-like [K08187]
* 107349211: monocarboxylate transporter 12-like [K08187]
* 107349226: monocarboxylate transporter 10-like [K08187]
* 107350269: monocarboxylate transporter 12-like [K08187]
* 107327158: type I iodothyronine deiodinase-like [K01562; EC 1.21.99.4]
* 107331052: type I iodothyronine deiodinase-like [K01562; EC 1.21.99.4]
* 107331106: type I iodothyronine deiodinase-like [K01562; EC 1.21.99.4]
* 107333022: type I iodothyronine deiodinase-like [K01562; EC 1.21.99.4]
* 107355464: integrin alpha-V-like [K06487]
* 107357160: atrial natriuretic peptide receptor 2-like [K12324; EC 4.6.1.2]
* 107331079: atrial natriuretic peptide receptor 1-like [K12325]
* 107328843: putative tyramine receptor 2 [K04135]
* 107351966: alpha-1A adrenergic receptor-like [K04137]
* 107336219: octopamine receptor-like [K04141]
* 107339149: beta-1 adrenergic receptor-like [K04141]
* 107349734: D(1A) dopamine receptor-like [K04141]
* 107337276: beta-2 adrenergic receptor-like [K04142]
* 107337879: beta-2 adrenergic receptor-like [K04142]
* 107350997: octopamine receptor-like [K04142]
* 107339586: melanocyte-stimulating hormone receptor-like [K04143]
* 107327118: dopamine D2-like receptor [K04144]
* 107332265: 5-hydroxytryptamine receptor 1A-beta-like [K04144]
* 107332342: adenosine receptor A2b-like [K04144]
* 107333889: D(1A) dopamine receptor-like [K04144]
* 107335769: histamine H1 receptor-like [K04144]
* 107337802: uncharacterized LOC107337802 [K04144]
* 107338162: octopamine receptor 1-like [K04144]
* 107343249: melanocyte-stimulating hormone receptor-like [K04144]
* 107343997: tyramine receptor Ser-2-like [K04144]
* 107344000: octopamine receptor-like [K04144]
* 107344036: tyramine receptor Ser-2-like [K04144]
* 107347128: D(1) dopamine receptor-like [K04144]
* 107347723: D(2) dopamine receptor-like [K04144]
* 107356933: dopamine receptor 2-like [K04144]
* 107337967: nitric oxide synthase, brain-like [K13240; EC 1.14.13.39]
* 107341488: nitric oxide synthase, brain-like [K13240; EC 1.14.13.39]
* 107355966: nitric oxide synthase, brain-like [K13240; EC 1.14.13.39]
* 107332897: hephaestin-like protein [K14735; EC 1.16.3.1]
* 107335896: hephaestin-like protein [K14735; EC 1.16.3.1]
* 107338803: hephaestin-like protein [K14735; EC 1.16.3.1]
* 107346314: hephaestin-like protein [K14735; EC 1.16.3.1]
* 107342456: insulin receptor substrate 1-B-like [K16172]
* 107327044: phosphatidylinositol 4,5-bisphosphate 3-kinase catalytic subunit beta isoform-like [K00922; EC 2.7.1.153]
* 107335159: phosphatidylinositol 3-kinase regulatory subunit alpha-like [K02649]
* 107353380: growth hormone secretagogue receptor type 1-like [K04284]
* 107350389: guanine nucleotide-binding protein subunit alpha-12-like [K04346]
* 107339201: GTP-binding protein Rho1-like [K04513]
* 107340142: ras-like GTP-binding protein RHO [K04513]
* 107331293: orexin receptor type 2-like [K04194]
* 107331294: cholecystokinin receptor type A-like [K04194]
* 107339655: cholecystokinin receptor-like [K04194]
* 107339933: cholecystokinin receptor-like [K04194]
* 107351538: neuropeptide FF receptor 1-like [K04194]
* 107357561: mothers against decapentaplegic homolog 5-like [K16790]
* AdiSmad4 (107357814): mothers against decapentaplegic homolog 4-like [K04501]
* 107331876: adiponectin receptor protein 1-like [K07297]
* 107333872: membrane progestin receptor gamma-like [K07297]
* 107358356: adiponectin receptor protein 2-like [K07297]
* 107337949: serine/threonine-protein kinase STK11-like [K07298; EC 2.7.11.1]
